Organism: Hypsizygus marmoreus. Proteins placed by automatic annotation (unreviewed entries).

Sub-pathway: acetoacetate from (S)-3-hydroxy-3-methylglutaryl-CoA
Step 1 of 1: hydroxymethylglutaryl-CoA lyase (EC 4.1.3.4). Genes: mvaB (Hypma_001479, A0A369K906)
  (3S)-3-hydroxy-3-methylglutaryl-CoA = acetoacetate + acetyl-CoA [RHEA:24404]

Pathway: (S)-3-hydroxy-3-methylglutaryl-CoA degradation (metabolic intermediate metabolism) in Hypsizygus marmoreus.
